Organism: Coffea canephora
Source: MapMan bin assignment (PLAZA 5.0)

Genes assigned to this bin (1):
- Cc07_g17390

MapMan bin: Amino acid metabolism > biosynthesis > glutamate family > glutamate-derived amino acids > arginine > carbamoyl phosphate synthetase heterodimer > small subunit
Identifier: 4.1.1.1.2.1.2
Parent bin: Amino acid metabolism > biosynthesis > glutamate family > glutamate-derived amino acids > arginine > carbamoyl phosphate synthetase heterodimer
